A KEGG organism pathway
Organism: Thermotoga neapolitana (Prokaryotes > Bacteria > Thermotogota > Thermotoga)
Projected from a reference pathway through KEGG orthologs, so not all of it need apply to this organism.

## Reactions
  beta-D-Glucuronoside => D-Glucuronate. H2O + beta-D-Glucuronoside <=> D-Glucuronate + Alcohol (R01478, EC 3.2.1.31). Catalysed by beta-glucuronidase: CTN_1505.
  L-Ribulose 5-phosphate <=> D-Xylulose 5-phosphate (R05850, EC 5.1.3.4). Catalysed by L-ribulose-5-phosphate 4-epimerase: CTN_0401.

This pathway is Ascorbate and aldarate metabolism - Thermotoga neapolitana.
KEGG pathway tna00053
Class: Metabolism > Carbohydrate metabolism
